Organism: Roseicyclus elongatus DSM 19469. Proteins placed by automatic annotation (unreviewed entries).

Sub-pathway: GMP from XMP (L-Gln route)
Step 1 of 1: GMP synthase (glutamine-hydrolyzing) (EC 6.3.5.2). Genes: guaA (roselon_02872, W8RV72)
  XMP + L-glutamine + ATP + H2O = GMP + L-glutamate + AMP + diphosphate + 2 H(+) [RHEA:11680]

Pathway: GMP biosynthesis (purine metabolism) in Roseicyclus elongatus DSM 19469.
